anthocyanin biosynthesis

Organism: Arabidopsis halleri
Source: AhalleriCyc enzyme list, placed on PMN pathways by enzyme name (computationally predicted pathway/genome database)

Steps:
1. a (2R,3S,4S)-leucoanthocyanidin + 2-oxoglutarate + dioxygen => a (4S)- 2,3-dehydroflavan-3,4-diol + succinate + CO2 + H2O (EC 1.14.20.4; RXN-18348)
   enzyme: Anthocyanidin synthase, encoded by Ah3G39590, Ah3G12340, Ah7G27370, Ah6G05640
2. a (4S)- 2,3-dehydroflavan-3,4-diol + H+ => an anthocyanidin with a 3-hydroxy group + H2O (RXN-18349; spontaneous)
3. UDP-α-D-glucose + an anthocyanidin with a 3-hydroxy group => an anthocyanidin-3-O-β-D-glucoside + UDP + H+ (EC 2.4.1.115; 2.4.1.115-RXN)
   enzyme: anthocyanidin 3-O-glucosyltransferase, encoded by Ah6G18550, Ah3G43130

Genes (6): Ah3G39590, Ah3G12340, Ah7G27370, Ah6G05640, Ah6G18550, Ah3G43130

Identifier: PWY-5125
Synonyms: cyanidin 3-O-glucoside biosynthesis
Pathway class: Anthocyanin Biosynthesis
Linked pathways: leucopelargonidin and leucocyanidin biosynthesis; (2R,3S,4S)-leucopelargonidin -> leucopelargonidin and leucocyanidin biosynthesis; (2R,3S,4S)-leucocyanidin -> leucopelargonidin and leucocyanidin biosynthesis
Evidence in the reference record: experimental
References: PMID 11130659, 14561507, 16084717, 15282635, 12828368, 11960739, 11820759, 14552794, 16106293, 11796114, 16494872, 10074715, 11316805, 12240335, 15647808, 15807784, 8819318, 11743081, 3970546, 16464150, 15882656, 12586894, 10938372, 14675436, 11117881, 12789508, 15860424

Summary (from the reference record of this pathway):
General background: Anthocyanins are water-soluble, secondary plant products that constitute a major subgroup (about 15 to 20%) of flavonoids. Almost all vascular plants possess basic anthocyanins such as pelargonidin-3-O-glucoside and cyaniding-3-O-glucoside (this pathway) responsible for the red to magenta coloration of flowers and fruits and delphinidin-3-O-glucoside (anthocyanin biosynthesis (delphinidin 3-O-glucoside)) introducing blue tones to the floral organs of plants [PMID 11130659]. Anthocyanins play important roles as pigments of flowers and fruits in numerous plants across the plant kingdom to attract insects for pollination and act as protectants against UV-B irradiation [PMID 14561507]. They also exhibit anti-oxidant activities and therefore may serve as potential anticancer [PMID 16084717] and anti-arteriosclerosis compounds in human health [PMID 15282635] [PMID 12828368] [PMID 11960739]. Anthocyanines constitute biological active metabolites that also modulate inter-species relationships being intimately connected with the co-existence of plants with, e.g. insects, mammals, and birds [PMID 11820759]. About the pathway: Enzymes: The crucial step in this pathway is the oxidation of leucoanthocyanidins to generate respective cyanidins. Despite of intensive research over the last years (e.g. [PMID 14552794] [PMID 16106293]) this enzymatic step is still not completely understood and requires further study. Anthocyanidin synthase (ANS), a 2-oxoglutarate iron-dependent oxygenase, catalyzes the penultimate step in the biosynthesis of the anthocyanin class of flavonoids [PMID 11796114]. Anthocyanidin synthase catalyzes the in vitro conversion of leucoanthocyanidins to dihydroflavonol and flavonol intermediates (cis- and trans-isoforms) and to a minor degree anthocyanidins. In addition, (+)-catechin was found to be accepted by the ANS forming a 4,4-dimer of the oxidized (+)-catechin [PMID 16494872]. The formation of colored anthocyanidins such as pelargonidin and cyanidin from colorless leucoanthocyanidins (leucopelargonidin, leucocyanidin) was detected by the ANS-catalyzed reaction in the presence of ferrous ion, 2-oxoglutarate and ascorbate, being followed by acidification with HCI [PMID 10074715]. It has been shown that recombinant ANSs from several model plant species, snapdragon, petunia, torenia, and maize, catalyze the formation of anthocyanidins in vitro through a 2-oxoglutarate-dependent oxidation of corresponding leucoanthocyanidins [PMID 11316805]. Assuming that the site of initial oxidation is the same for anthocyanidin and dihydroflavonol formation, evidence is presented for initial oxidation at the C-3 position of the flavonoid C-ring and for two bifurcating steps during catalysis by anthocyanidin synthase [PMID 12240335]. It is assumed that the anthocyanidin synthase proceeds via stereospecific hydroxylation at the C-3 atom of the leucocyanidins which furthermore spontaneously dehydrate and finally form stable isomers, i.e. anthocyanidin pseudobase (3-flaven-2,3-diol). The other enzyme of the pathway, UDPG: flavonoid 3-O-glucosyltransferase (3-UGT) is considered as a final enzyme necessary for producing the earliest stable anthocyanin molecules in plant cells. Glucosylation is one of the most prominent modifications of compounds involved in plant secondary metabolism and often represents final steps within a pathway [PMID 15647808]. Flavonoid 3-O-glucosyltransferases catalyzing red to magenta colored anthocyanins have been identified in many plant genera such as Arabidopsis [PMID 15807784] and Gentiana [PMID 8819318]. Regulation: The flavonoid biosynthetic pathway belongs to one of the most intensely studied areas of plant secondary metabolism [PMID 11743081] and provides probably the best-investigated regulatory system in plants [PMID 15860424]. It has long been suggested that enzymes involved in the phenylpropanoid and flavonoid pathweay form multienzyme complexes that channel substrates towards required metabolic routes and entail a complex regulation [PMID 3970546]. Anthocyanin and proanthocyanin biosynthesis is basically regulated by transcription factors with MYB or helix-loop-helix (HLH) domains and a WD40 protein. Those proteins are able to mutually interact in response to the demand of the plant resulting in the activation of corresponding structural pigmentation genes [PMID 16464150] [PMID 15882656] [PMID 12586894]. Little is known so far what regulates the regulators, but light and plant hormones have been established to be central to the expression of anthocyanin biosynthetic genes [PMID 16464150]. Transport: Anthocyanins are known to be accumulated in vacuoles where the acidic environment finally causes the alteration from colorless to colored pigments. A growing body of evidence specifies that flavonoid synthesis takes place in the cytoplasm indicating that a transport step is involved in the overall biosynthesis scheme [PMID 16464150]. Genes encoding glutathione S-transferases (GST's) linked to the sequestration of anthocyanins into the tonoplast have been found in Petunia (AN9) [PMID 10938372], carnation [PMID 12789508] and Arabidopsis (TT19) [PMID 14675436]. Besides transporters that bind to certain anthocyanins and carry them to the vacuole special intravacuolar bodies, i.e. anthocyanic vacuolar inclusions (AVIs) have been found to be involved in the transport and/or accumulation of anthocyanins. They appear to serve as anthocyanin traps concentrating the pigments (preferentially anthocyanidin 3,5-diglycosides) to a proteinaceous matrix [PMID 11117881].
